Organism: Capsella rubella
Source: PlantRegMap
Method: promoter motif matches that lie in conserved elements or pass the FunTFBS conservation filter

Targets with a functional binding site (FunTFBS) (22):
Carubv10011417m.g, Carubv10013886m.g, Carubv10026140m.g, Carubv10005257m.g, Carubv10001850m.g, Carubv10008271m.g, Carubv10010148m.g, Carubv10014444m.g, Carubv10002017m.g, Carubv10013944m.g, Carubv10013625m.g, Carubv10026390m.g, Carubv10009719m.g, Carubv10009762m.g, Carubv10020645m.g, Carubv10013670m.g, Carubv10013204m.g, Carubv10010574m.g, Carubv10021371m.g, Carubv10023582m.g, Carubv10009960m.g, Carubv10026116m.g

Targets with a motif in a conserved element (136):
Carubv10018927m.g, Carubv10015601m.g, Carubv10013130m.g, Carubv10016192m.g, Carubv10011044m.g, Carubv10025351m.g, Carubv10018597m.g, Carubv10006849m.g, Carubv10001224m.g, Carubv10019907m.g, Carubv10004132m.g, Carubv10018588m.g, Carubv10015480m.g, Carubv10016066m.g, Carubv10005630m.g, Carubv10011072m.g, Carubv10025657m.g, Carubv10009142m.g, Carubv10025164m.g, Carubv10004544m.g, Carubv10014004m.g, Carubv10016642m.g, Carubv10017696m.g, Carubv10017184m.g, Carubv10004246m.g,
Carubv10025860m.g, Carubv10025496m.g, Carubv10009508m.g, Carubv10000916m.g, Carubv10018963m.g, Carubv10008815m.g, Carubv10005455m.g, Carubv10002893m.g, Carubv10021712m.g, Carubv10019703m.g, Carubv10002513m.g, Carubv10010906m.g, Carubv10012100m.g, Carubv10020674m.g, Carubv10005247m.g, Carubv10000388m.g, Carubv10004555m.g, Carubv10005408m.g, Carubv10019450m.g, Carubv10001670m.g, Carubv10009708m.g, Carubv10011439m.g, Carubv10016260m.g, Carubv10009734m.g, Carubv10003891m.g,
Carubv10007961m.g, Carubv10015495m.g, Carubv10009575m.g, Carubv10013006m.g, Carubv10014969m.g, Carubv10025047m.g, Carubv10006007m.g, Carubv10001204m.g, Carubv10004998m.g, Carubv10020583m.g, Carubv10009458m.g, Carubv10004673m.g, Carubv10001062m.g, Carubv10000954m.g, Carubv10027290m.g, Carubv10001487m.g, Carubv10004355m.g, Carubv10005502m.g, Carubv10013726m.g, Carubv10015319m.g, Carubv10002067m.g, Carubv10007574m.g, Carubv10018351m.g, Carubv10003306m.g, Carubv10004248m.g,
Carubv10022308m.g, Carubv10024929m.g, Carubv10008669m.g, Carubv10006594m.g, Carubv10008798m.g, Carubv10004553m.g, Carubv10018645m.g, Carubv10006027m.g, Carubv10001701m.g, Carubv10012854m.g, Carubv10008738m.g, Carubv10027045m.g, Carubv10007631m.g, Carubv10009381m.g, Carubv10003794m.g, Carubv10011018m.g, Carubv10026755m.g, Carubv10011947m.g, Carubv10008249m.g, Carubv10027842m.g, Carubv10005677m.g, Carubv10010113m.g, Carubv10008682m.g, Carubv10016476m.g, Carubv10004776m.g,
Carubv10016294m.g, Carubv10022452m.g, Carubv10015357m.g, Carubv10011741m.g, Carubv10005894m.g, Carubv10011147m.g, Carubv10009378m.g, Carubv10024584m.g, Carubv10008265m.g, Carubv10001725m.g, Carubv10011426m.g, Carubv10019119m.g, Carubv10008632m.g, Carubv10002309m.g, Carubv10012380m.g, Carubv10009825m.g, Carubv10015033m.g, Carubv10009844m.g, Carubv10001354m.g, Carubv10000720m.g, Carubv10000980m.g, Carubv10027861m.g, Carubv10027315m.g, Carubv10004267m.g, Carubv10012555m.g,
Carubv10007963m.g, Carubv10006579m.g, Carubv10004448m.g, Carubv10015296m.g, Carubv10005296m.g, Carubv10004997m.g, Carubv10004183m.g, Carubv10013409m.g, Carubv10010373m.g, Carubv10010228m.g, Carubv10027395m.g

Regulon: Carubv10001730m.g targets
